Heme O biosynthesis in Budvicia aquatica

Class: Porphyrin-containing compound metabolism. Proteins placed by automatic annotation (unreviewed entries).

Sub-pathway: heme O from protoheme
Step 1 of 1: heme o synthase (EC 2.5.1.141). Genes: cyoE (CRN84_25140, A0A2C6DU55)
  heme b + (2E,6E)-farnesyl diphosphate + H2O = Fe(II)-heme o + diphosphate [RHEA:28070]
